A KEGG organism pathway
Organism: Sporosarcina thermotolerans (Prokaryotes > Bacteria > Bacilli > Sporosarcina)
Genes are placed on KEGG's reference pathway by orthology. The organism may not use every step.
Only part of this genome's gene assignments is listed here.

Reactions
Pyridoxal => Pyridoxal phosphate. ATP + Pyridoxal <=> ADP + Pyridoxal phosphate (R00174, EC 2.7.1.35). Catalysed by pyridoxine kinase: QNH10_00890.
Pyridoxine => Pyridoxine phosphate. ATP + Pyridoxine <=> ADP + Pyridoxine phosphate (R01909, EC 2.7.1.35). Catalysed by pyridoxine kinase: QNH10_00890.
Pyridoxamine => Pyridoxamine phosphate. ATP + Pyridoxamine <=> ADP + Pyridoxamine phosphate (R02493, EC 2.7.1.35). Catalysed by pyridoxine kinase: QNH10_00890.

The pathway described above: Vitamin B6 metabolism - Sporosarcina thermotolerans
KEGG pathway stho00750
Class: Metabolism > Metabolism of cofactors and vitamins
